# Escherichia coli Ecol_656

Carbohydrate-active enzymes of this genome, by CAZy family (locus or protein name [GenBank protein]).
Taxonomy ID: 562
Lineage: cellular organisms; Bacteria; Pseudomonadati; Pseudomonadota; Gammaproteobacteria; Enterobacterales; Enterobacteriaceae; Escherichia
Glycoside Hydrolases (GH) in 51 proteins; GlycosylTransferases (GT) in 48 proteins; Carbohydrate Esterases (CE) in 6 proteins; Carbohydrate-Binding Modules (CBM) in 9 proteins

GH1 (2): BE941_11540 [AQV57037.1]; BE941_06170 [AQV56076.1]
GH2 (3): BE941_07985 [AQV56393.1]; BE941_18665 (LacZ) [AQV58304.1]; BE941_26025 [AQV59652.1]
GH3 (2): BE941_02360 [AQV55371.1]; BE941_23035 [AQV59118.1]
GH4 (2): BE941_14185 [AQV57504.1]; BE941_26655 [AQV59766.1]
GH8 (1): BE941_10385 [AQV56836.1]
GH13 (4): BE941_10640 [AQV56884.1]; BE941_24945 [AQV59457.1]; BE941_15420 [AQV57725.1]; BE941_28025 [AQV60017.1]
GH23 (6): BE941_21965 [AQV58915.1]; BE941_06560 [AQV56146.1]; BE941_01290 [AQV55178.1]; BE941_04460 [AQV55766.1]; BE941_23725 (EmtA) [AQV59241.1]; BE941_16630 [AQV57931.1]
GH23+CBM50+CBM50 (1): BE941_17880 [AQV58164.1]
GH24 (2): BE941_24435 [AQV59367.1]; BE941_28445 [AQV60093.1]
GH25 (1): BE941_02195 [AQV55340.1]
GH31 (2): BE941_16800 [AQV57962.1]; BE941_11185 [AQV56976.1]
GH32 (1): BE941_05420 [AQV55939.1]
GH33 (1): BE941_20315 [AQV58608.1]
GH37 (2): BE941_23770 (TreA) [AQV59250.1]; BE941_10310 (TreF) [AQV56822.1]
GH38 (1): BE941_20615 [AQV58665.1]
GH63 (1): BE941_08005 [AQV56397.1]
GH65 (1): BE941_24980 [AQV59464.1]
GH73 (2): BE941_10635 [AQV56883.1]; BE941_22905 [AQV59092.1]
GH77 (1): BE941_09720 [AQV56712.1]
GH102 (1): BE941_05610 [AQV55975.1]
GH103 (1): BE941_05040 [AQV55867.1]
GH104 (2): BE941_23335 [AQV59173.1]; BE941_02000 [AQV55303.1]
GH127 (1): BE941_10720 [AQV56899.1]
GH186 (2): BE941_22730 (MdoG) [AQV60320.1]; BE941_25280 (MdoD) [AQV59520.1]
GHnc (3): BE941_00250 [AQV54985.1]; BE941_05675 [AQV55984.1]; BE941_22985 [AQV59108.1]
GT2 (12): BE941_22615 [AQV59039.1]; BE941_07190 [AQV56247.1]; BE941_28820 [AQV60154.1]; BE941_10945 [AQV56928.1]; BE941_10395 (BcsA) [AQV56838.1]; BE941_01620 [AQV55235.1]; BE941_01770 [AQV55262.1]; BE941_01645 [AQV55240.1]; BE941_16015 (fragment) [AQV57826.1]; BE941_22735 [AQV59060.1]; BE941_03025 [AQV55493.1]; BE941_01750 [AQV55258.1]
GT2+GT25 (1): BE941_18045 [AQV58195.1]
GT4 (7): BE941_11005 [AQV56940.1]; BE941_01640 [AQV55239.1]; BE941_11020 [AQV56943.1]; BE941_01725 [AQV55253.1]; BE941_01690 [AQV55247.1]; BE941_01625 [AQV55236.1]; BE941_01760 [AQV55260.1]
GT5 (1): BE941_09785 [AQV56724.1]
GT8 (2): BE941_11000 [AQV56939.1]; BE941_10995 [AQV56938.1]
GT9 (4): BE941_10965 [AQV56932.1]; BE941_10970 [AQV56933.1]; BE941_10980 [AQV56935.1]; BE941_11025 [AQV56944.1]
GT19 (1): BE941_17725 [AQV58139.1]
GT20 (1): BE941_27540 [AQV59932.1]
GT26 (1): BE941_11900 [AQV57098.1]
GT28 (1): BE941_17190 [AQV58038.1]
GT30 (1): BE941_11030 [AQV56945.1]
GT35 (2): BE941_09780 [AQV56723.1]; BE941_09725 [AQV56713.1]
GT45 (1): BE941_07215 [AQV56250.1]
GT51 (4): BE941_04285 [AQV55732.1]; BE941_17540 [AQV58104.1]; BE941_09590 [AQV56691.1]; BE941_08630 [AQV56514.1]
GT56 (1): BE941_11890 [AQV57096.1]
GT73 (1): BE941_10985 [AQV56936.1]
GT83 (1): BE941_03040 [AQV55496.1]
GT107+GT107 (1): BE941_07175 [AQV56244.1]
GT119 (2): BE941_17185 [AQV58037.1]; BE941_20090 [AQV58570.1]
GT120 (1): BE941_11895 [AQV57097.1]
GT121 (1): BE941_10975 [AQV56934.1]
CE4+GH153 (1): BE941_22620 (PgaB) [AQV59040.1]
CE8 (1): BE941_20840 [AQV58701.1]
CE9 (2): BE941_08270 [AQV56447.1]; BE941_20290 [AQV58603.1]
CE11 (1): BE941_17220 [AQV58044.1]
CEnc (1): BE941_16150 [AQV57848.1]
CBM5+CBM5+CBM5+CBM5+CBM5+GH18 (1): BE941_09310 [AQV56637.1]
CBM34+GH13 (1): BE941_18945 [AQV58355.1]
CBM48+GH13 (2): BE941_09795 [AQV56726.1]; BE941_09800 [AQV56727.1]
CBM50 (4): BE941_05265 (NlpD) [AQV55909.1]; BE941_27335 [AQV59896.1]; BE941_05980 [AQV56038.1]; BE941_04840 [AQV55834.1]